Solute transport > primary active transport > V-type ATPase complex > membrane V0 subcomplex > subunit e
Chenopodium quinoa, MapMan bin assignment (MapMan store resource 546)

Identifier: 24.1.1.1.4
Parent bin: Solute transport > primary active transport > V-type ATPase complex > membrane V0 subcomplex

Genes assigned to this bin (1):
- aur62023945-ra
